Organism: Bos taurus

Inferred computationally, by protein orthology, from the curated human pathway; names of forms and residue numbers follow that pathway's proteins.

Steps in order:

Step 1: Binding of PIK3 regulatory alpha subunit to GRB2:GAB1
Reaction: PIK3R1 + GRB2:GAB1 => GRB2:GAB1:PIK3R1
Location: cytosol
Where:
  GRB2:GAB1 = complex of GAB1, GRB2-1
  GRB2:GAB1:PIK3R1 = complex of PIK3R1, GRB2:GAB1
References, PMID: 11606067
Follows, from another pathway: Binding of GRB2 to GAB1
Leads to: step 2, step 5
Leads on, in another pathway, to: Activated FGFR2:p-FRS2:p-PPTN11 binds GRB2:GAB1:PI3KR1; Activated FGFR4:p-FRS2 binds GRB2:GAB1:PIK3R1; Activated FGFR4:p-FRS2:p-PPTN11 binds GRB2:GAB1:PI3KR1; Activated FGFR2:p-FRS2 binds GRB2:GAB1:PIK3R1; Activated FGFR3:p-FRS2 binds GRB2:GAB1:PIK3R1; Activated FGFR3:p-FRS2:p-PPTN11 binds GRB2:GAB1:PI3KR1

Step 2: Activated FGFR1:p-FRS2 binds GRB2:GAB1:PIK3R1
Reaction: Activated FGFR1:p-FRS2 [plasma membrane] + GRB2:GAB1:PIK3R1 [cytosol] => Activated FGFR1:p-FRS2:GRB2:GAB1:PIK3R1 [plasma membrane]
Where:
  Activated FGFR1:p-FRS2 = complex of Activated FGFR1, phospho-FRS2(1-508) {O4'-phospho-L-tyrosine at 436, O4'-phospho-L-tyrosine at 196, O4'-phospho-L-tyrosine at 306, O4'-phospho-L-tyrosine at 349, O4'-phospho-L-tyrosine at 392, O4'-phospho-L-tyrosine at 471}
  Activated FGFR1 = any of Activated FGFR1b homodimer, Activated FGFR1c homodimer, Activated FGFR1c bound to FGF23:Klotho
  Activated FGFR1b homodimer = complex of p-8Y-FGFR1b dimer, 2 FGFR1b-binding FGFs, HS
  p-8Y-FGFR1b dimer = complex of 2 p-8Y-FGFR1b (FGFR1)
  p-8Y-FGFR1b (FGFR1): with O4'-phospho-L-tyrosine at 463, O4'-phospho-L-tyrosine at 583, O4'-phospho-L-tyrosine at 585, O4'-phospho-L-tyrosine at 653, O4'-phospho-L-tyrosine at 654, O4'-phospho-L-tyrosine at 730, O4'-phospho-L-tyrosine at 766, O4'-phospho-L-tyrosine at 776
  FGFR1b-binding FGFs = any of FGF1, FGF2(143-288), FGF3, FGF10, FGF22
  HS = heparan sulfate
  Activated FGFR1c homodimer = complex of 2 p-8Y-FGFR1c (FGFR1), HS, 2 FGFR1c-binding FGFs
  p-8Y-FGFR1c (FGFR1): with O4'-phospho-L-tyrosine at 463, O4'-phospho-L-tyrosine at 583, O4'-phospho-L-tyrosine at 585, O4'-phospho-L-tyrosine at 653, O4'-phospho-L-tyrosine at 654, O4'-phospho-L-tyrosine at 730, O4'-phospho-L-tyrosine at 766, O4'-phospho-L-tyrosine at 776
  FGFR1c-binding FGFs = any of FGF1, FGF2(143-288), FGF4, FGF5-1, FGF6, FGF8-1, FGF9, FGF17-1, FGF20, GalNAc-T178-FGF23(25-251)
  GalNAc-T178-FGF23(25-251): with O-(N-acetylamino)galactosyl-L-threonine at 178
  Activated FGFR1c bound to FGF23:Klotho = complex of 2 Klotho bound to FGF23, HS, 2 p-8Y-FGFR1c (FGFR1)
  Klotho bound to FGF23 = complex of FGF23(25-251), Klotho homodimer
  Klotho homodimer = complex of 2 Klotho
  Klotho = any of Membrane-bound Klotho homodimer, Secreted Klotho homodimer
  Membrane-bound Klotho homodimer = complex of 2 KL-1
  Secreted Klotho homodimer = complex of 2 KL-2
  Activated FGFR1:p-FRS2:GRB2:GAB1:PIK3R1 = complex of Activated FGFR1:p-FRS2, GRB2:GAB1:PIK3R1
References, PMID: 14534538, 9182757, 11353842, 9632781
Follows, from another pathway: Activated FGFR1 phosphorylates FRS2
Leads to: step 3

Step 3: Activated FGFR1:p-FRS2:GRB2:GAB1:PI3KR1 binds PIK3CA
Reaction: PIK3CA [cytosol] + Activated FGFR1:p-FRS2:GRB2:GAB1:PIK3R1 [plasma membrane] => Activated FGFR1:p-FRS2:GRB2:GAB1:PI3K [plasma membrane]
Where:
  Activated FGFR1:p-FRS2:GRB2:GAB1:PI3K = complex of PIK3CA, Activated FGFR1:p-FRS2:GRB2:GAB1:PIK3R1
References, PMID: 21827948, 19805105, 11606067, 11353842, 15863030, 10648629
Leads to: step 4
Leads on, in another pathway, to: PI3K phosphorylates PIP2 to PIP3

Step 4: FGFR1-associated PI3K phosphorylates PIP2 to PIP3
Reaction: ATP [cytosol] + PIP2 [plasma membrane] => ADP [cytosol] + PIP3 [plasma membrane]
Catalysed by: Activated FGFR1:p-FRS2:GRB2:GAB1:PI3K [plasma membrane], 1-phosphatidylinositol-4,5-bisphosphate 3-kinase activity (EC 2.7.1.153)
Where:
  PIP2 = 1-phosphatidyl-1D-myo-inositol 4,5-bisphosphate(5-)
  PIP3 = 1-phosphatidyl-1D-myo-inositol 3,4,5-trisphosphate(7-)
References, PMID: 11353842

Step 5: Activated FGFR1:p-FRS2:p-PPTN11 binds GRB2:GAB1:PI3KR1
Reaction: Activated FGFR1:p-FRS2:p-PTPN11 [plasma membrane] + GRB2:GAB1:PIK3R1 [cytosol] => Activated FGFR:p-FRS2:p-PTPN11:GRB2:GAB1:PIK3R1 [plasma membrane]
Where:
  Activated FGFR1:p-FRS2:p-PTPN11 = complex of Activated FGFR1:p-FRS2, p-Y542,Y580-PTPN11
  p-Y542,Y580-PTPN11: with O4'-phospho-L-tyrosine at 542, O4'-phospho-L-tyrosine at 580
  Activated FGFR:p-FRS2:p-PTPN11:GRB2:GAB1:PIK3R1 = complex of Activated FGFR1:p-FRS2:p-PTPN11, GRB2:GAB1:PIK3R1
References, PMID: 9299490, 9045692, 9632781, 11353842
Leads to: step 6

Step 6: Activated FGFR1:p-FRS2:p-PPTN11:GRB2:GAB1:PIK3R1 binds PIK3CA
Reaction: PIK3CA [cytosol] + Activated FGFR:p-FRS2:p-PTPN11:GRB2:GAB1:PIK3R1 [plasma membrane] => Activated FGFR1:p-FRS2:p-PTPN11:GRB2:GAB1:PI3K [plasma membrane]
Where:
  Activated FGFR1:p-FRS2:p-PTPN11:GRB2:GAB1:PI3K = complex of PIK3CA, Activated FGFR:p-FRS2:p-PTPN11:GRB2:GAB1:PIK3R1
References, PMID: 21827948, 19805105, 11606067, 11353842, 15863030, 10648629
Leads to: step 7
Leads on, in another pathway, to: PI3K phosphorylates PIP2 to PIP3

Step 7: FGFR1- and PTPN11- associated PI3K phosphorylates PIP2 to PIP3
Reaction: ATP [cytosol] + PIP2 [plasma membrane] => ADP [cytosol] + PIP3 [plasma membrane]
Catalysed by: Activated FGFR1:p-FRS2:p-PTPN11:GRB2:GAB1:PI3K [plasma membrane], 1-phosphatidylinositol-4,5-bisphosphate 3-kinase activity (EC 2.7.1.153)
References, PMID: 11353842, 15863030

Participating genes (21): FGF1, FGF10, FGF17, FGF2, FGF20, FGF22, FGF23, FGF3, FGF4, FGF5, FGF6, FGF8, FGF9, FGFR1, FRS2, GAB1, GRB2, KL, PIK3CA, PIK3R1, PTPN11

Pathway: PI-3K cascade:FGFR1
Reactome R-BTA-5654689

Parent pathway: Downstream signaling of activated FGFR1

References, PMID: 12089343, 12558974, 11057895, 10918587, 15863030